Organism: Ampelomyces quisqualis. Proteins placed by automatic annotation (unreviewed entries).

Sub-pathway: formate from formaldehyde (glutathione route)
Step 1 of 3: S-(hydroxymethyl)glutathione synthase (EC 4.4.1.22). Genes: BDU57DRAFT_514200 (A0A6A5QQV1)
  S-(hydroxymethyl)glutathione = glutathione + formaldehyde [RHEA:22488]

Pathway: formaldehyde degradation (one-carbon metabolism) in Ampelomyces quisqualis.
